EMBL GEMs Nonlabens marinus S1 08: genome-scale metabolic model of Nonlabens marinus S1 08
Built automatically with CarveMe from the RefSeq genome (Machado et al. 2018, PMID 30192979).

The model has 1330 reactions, 1000 metabolites and 515 genes. Metabolites by compartment: cytosol 735, periplasm 145, extracellular space 120.
The model file names no subsystems; reactions are grouped by the subsystem or pathway that their identifiers have in BiGG, VMH, KEGG or MetaCyc, so a group may be only a fragment of its pathway.

Subsystems (reactions, genes):
- Exchange and demand reactions: 119, 0
- Cell Envelope Biosynthesis: 112, 41
- Cofactor and Prosthetic Group Biosynthesis: 102, 84
- Glycerophospholipid metabolism: 96, 9
- Nucleotide Salvage Pathway: 92, 40
- Transport, Inner Membrane: 59, 19
- Transport, Outer Membrane Porin: 58, 3
- Alternate Carbon Metabolism: 55, 37
- Lipopolysaccharide Biosynthesis / Recycling: 46, 23
- Membrane Lipid Metabolism: 44, 24
- Transport: 41, 25
- Inorganic Ion Transport and Metabolism: 37, 17
- Murein Recycling: 28, 15
- Transport, extracellular: 28, 11
- Purine and Pyrimidine Biosynthesis: 23, 20
- Tyrosine, Tryptophan, and Phenylalanine Metabolism: 21, 19
- Methionine Metabolism: 20, 13
- Glycolysis / Gluconeogenesis: 20, 24
- Reactions with no subsystem: 16, 12
- Arginine and proline metabolism: 15, 15
- Cysteine Metabolism: 13, 14
- Murein Biosynthesis: 12, 5
- Threonine and Lysine Metabolism: 11, 12
- Valine, leucine, and isoleucine metabolism: 10, 6
- Histidine metabolism: 10, 9
- Folate Metabolism: 10, 6
- Citric Acid Cycle: 9, 12
- Amino acids and related molecules: 9, 5
- Glycine and Serine Metabolism: 9, 10
- Pyruvate metabolism: 8, 4
- Vitamins and Cofactor Biosynthesis: 8, 5
- Lipids: 7, 7
- Pentose phosphate pathway: 7, 7
- Tyrosine metabolism: 6, 4
- Alanine and Aspartate Metabolism: 6, 9
- Lysine metabolism: 6, 6
- Transport, Outer Membrane: 6, 2
- NAD Metabolism: 6, 7
- Aromatic Compounds Degradation, B Ketoadipate pathway: 5, 1
- Nitrogen metabolism: 5, 3
- Oxidative Phosphorylation: 5, 8
- Glutamate metabolism: 5, 5
- Anaplerotic Reactions: 5, 5
- Nucleotides and nucleic acids: 4, 3
- 4 hydroxyphenylacetate catabolism: 4, 1
- Lysine biosynthesis: 4, 3
- Nucleotide Metabolism: 4, 4
- Methylglyoxal Metabolism: 4, 3
- Pyrimidine metabolism: 4, 3
- Valine, leucine and isoleucine degradation: 4, 3
- Central Metabolism: 4, 7
- Carbohydrates and related molecules: 4, 1
- Riboflavin metabolism: 3, 3
- Amino Acid Metabolism: 3, 2
- Purine metabolism: 3, 2
- Sterol Biosynthesis: 3, 1
- Glyoxylate Metabolism: 3, 1
- Glycine, serine, alanine, and threonine metabolism: 3, 2
- Fatty Acid Degradation: 2, 3
- TCA cycle: 2, 3
- Glycerolipid metabolism: 2, 2
- Redox Metabolism: 2, 2
- Tryptophan metabolism: 2, 2
- Membrane bioenergetics: 2, 1
- Polyprenyl Metabolism: 2, 1
- Glucan Metabolism: 2, 1
- Starch and sucrose metabolism: 2, 2
- Biomass and maintenance functions: 2, 3
- Gluconeogenesis: 2, 2
- Respiration: 2, 2
- Xylan Metabolism: 2, 1
- Ubiquinone and other terpenoid-quinone biosynthesis: 1, 1
- Benzoate degradation: 1, 1
- Propanoate metabolism: 1, 1
- Nucleotides: 1, 1
- IMP Biosynthesis: 1, 2
- Starch metabolism: 1, 1
- Phenylalanine, tyrosine and tryptophan biosynthesis: 1, 2
- Folate biosynthesis: 1, 1
- Phenylacetyl-CoA pathway: 1, 3
- Fatty acid activation: 1, 1
- Galactose metabolism: 1, 0
- Glycine, serine and threonine metabolism: 1, 1
- One carbon pool by folate: 1, 2
- Membrane Metabolism: 1, 0
- Putative Transporters: 1, 0
- DGLU transport: 1, 0
- Glycogen Metabolism: 1, 1
- Glyoxylate and dicarboxylate metabolism: 1, 0
- Other Amino Acid Metabolism: 1, 1
- Butanoate metabolism: 1, 2
- Terpenoid backbone biosynthesis: 1, 1
- Fatty acid synthesis: 1, 2
- Fatty acid elongation: 1, 2
- Laminarine Metabolism: 1, 1
- Wood Ljungadhl Pathway: 1, 0
- Other: 1, 0
- Nitrite metabolism: 1, 1
- Glutathione metabolism: 1, 0
- Phenylalanine metabolism: 1, 0
- Vitamin B6 metabolism: 1, 2
- Pyridoxine Metabolism: 1, 1
- Fructose and mannose metabolism: 1, 0
- Secondary transporters: 1, 1
- Glycogen and sucrose metabolism: 1, 1
- Phosphate and sulfur: 1, 0
- Sulfur metabolism: 1, 0
- Lipopolysaccharide biosynthesis: 1, 1
- Cofactor and Prosthetic Group Metabolism: 1, 3
- Thiamine metabolism: 1, 0
- Aminosugar metabolism: 1, 3

Biomass reaction Biomass reaction: 0.000215957 10-Formyltetrahydrofolate + 0.497466 L-Alanine + 0.000215957 S-Adenosyl-L-methionine + 0.286451 L-Arginine + 0.233442 L-Asparagine + 0.233442 L-Aspartate + 52.4155 ATP + 0.00504062 Calcium + 0.00504062 Chloride + 0.000557809 Coenzyme A + 9.68419e-05 Co2+ + 0.129292 CTP + 0.000686609 Cu2+ + 0.0886878 L-Cysteine + 0.0253397 DATP + 0.0261638 DCTP + 0.0261638 DGTP + 0.0253397 DTTP + 0.000215957 Flavin adenine dinucleotide oxidized + 0.00650293 Fe2+ + 0.00756142 Fe3+ + 0.254849 L-Glutamine + 0.254849 L-Glutamate + 0.59329 Glycine + 0.208303 GTP + 47.0666 H2O + 0.0917461 L-Histidine + 0.281354 L-Isoleucine + 0.189029 Potassium + 0.436303 L-Leucine + 0.332324 L-Lysine + 0.148832 L-Methionine + 0.00840103 Magnesium + 0.000215957 5,10-Methylenetetrahydrofolate + 0.000669178 Mn2+ + 9.68419e-05 Menaquinol 8 + 0.00177318 Nicotinamide adenine dinucleotide + 0.000432883 Nicotinamide adenine dinucleotide phosphate + 0.179414 L-Phenylalanine + 0.214074 L-Proline + 0.000215957 Pyridoxal 5'-phosphate + 0.000215957 Riboflavin + 0.208977 L-Serine + 0.004201 Sulfate + 0.000215957 5,6,7,8-Tetrahydrofolate + 0.000215957 Thiamine diphosphate + 0.245675 L-Threonine + 0.0550478 L-Tryptophan + 0.133541 L-Tyrosine + 0.0968419 Undecaprenyl-diphospho-N-acetylmuramoyl-(N-acetylglucosamine)-L-ala-D-glu-meso-2,6-diaminopimeloyl-D-ala-D-ala + 0.139553 UTP + 0.409798 L-Valine + 0.000330231 Zinc => 52.2462 ADP + 52.2462 H+ + 52.242 Phosphate + 0.749462 Diphosphate